Histidine biosynthesis in Methylovulum psychrotolerans HV10 M2

Genome GCF_002209385.1 (Gammaproteobacteria); 11 of 11 orthologous groups present.

- PrsA, Phosphoribosylpyrophosphate synthetase (COG0462; EC 2.7.6.1): CEK71_RS19885 (WP_088621010.1, 317 aa)
- HisG, ATP phosphoribosyltransferase (COG0040; EC 2.4.2.17): CEK71_RS09755 (WP_088619212.1, 209 aa)
- HisI2, Phosphoribosyl-ATP pyrophosphohydrolase (COG0140; EC 3.6.1.31): CEK71_RS06875 (WP_088618692.1, 105 aa)
- HisI1, Phosphoribosyl-AMP cyclohydrolase (COG0139; EC 3.5.4.19): CEK71_RS06880 (WP_088618693.1, 126 aa)
- HisA, Phosphoribosylformimino-5-aminoimidazole carboxamide ribonucleotide (ProFAR) isomerase (COG0106; EC 5.3.1.16): CEK71_RS06905 (WP_088618698.1, 243 aa)
- HisF, Imidazole glycerol-phosphate, synthase subunit (COG0107; EC 4.3.2.10): CEK71_RS06890 (WP_088618695.1, 257 aa)
- HisH, Imidazole glycerol-phosphate synthase, glutamine amidotransferase subunit (COG0118; EC 4.3.2.10): CEK71_RS06910 (WP_088618699.1, 211 aa)
- HisB2, Imidazole glycerol-phosphate dehydratase (COG0131; EC 4.2.1.19): CEK71_RS06915 (WP_088618700.1, 197 aa)
- HisB1/GmhB, Histidinol phosphatase, HAD superfamily (COG0241; EC 3.1.3.15): CEK71_RS05460 (WP_088618436.1, 181 aa)
- HIS2, Histidinol phosphatase, PHP family (COG1387; EC 3.1.3.15): CEK71_RS09905 (WP_088619237.1, 279 aa)
- HisD, Histidinol dehydrogenase (COG0141; EC 1.1.1.23): CEK71_RS09660 (WP_088619193.1, 434 aa)
